MapMan bin: RNA biosynthesis > RNA polymerase III-dependent transcription > TFIIIb transcription factor complex > component BDP1
Species: Panicum hallii
Database: MapMan bin assignment (PLAZA 5.0)
Identifier: 15.4.3.2
Parent bin: RNA biosynthesis > RNA polymerase III-dependent transcription > TFIIIb transcription factor complex

Genes assigned to this bin (3):
- Pahal.6G274100
- Pahal.1G170700
- Pahal.4G048901
